Pathway: Vancomycin resistance - Geobacillus lituanicus
KEGG pathway gli01502
Organism: Geobacillus lituanicus (Prokaryotes > Bacteria > Bacilli > Geobacillus)
Genes are placed on KEGG's reference pathway by orthology. The organism may not use every step.
Class: Human Diseases > Drug resistance: antimicrobial

## Genes
GLN3_11485: D-alanine--D-alanine ligase A [K01921; EC 6.3.2.4]
GLN3_11520: alanine racemase [K01775; EC 5.1.1.1]
GLN3_11490: UDP-N-acetylmuramoyl-tripeptide--D-alanyl-D-alanine ligase [K01929; EC 6.3.2.10]
GLN3_15925: phospho-N-acetylmuramoyl-pentapeptide-transferase [K01000; EC 2.7.8.13]
GLN3_11465: undecaprenyldiphospho-muramoylpentapeptide beta-N-acetylglucosaminyltransferase [K02563; EC 2.4.1.227]
GLN3_01270: peptidase M15 [K07260; EC 3.4.17.14]
